L-phenylalanine biosynthesis in Snodgrassella communis

Class: Amino-acid biosynthesis. Proteins placed by automatic annotation (unreviewed entries).

Sub-pathway: phenylpyruvate from prephenate
Step 1 of 1: prephenate dehydratase (EC 4.2.1.51); chorismate mutase (EC 5.4.99.5). Genes: SALWKB29_1568 (A0A836MPT8)
  prephenate + H(+) = 3-phenylpyruvate + CO2 + H2O [RHEA:21648]
  chorismate = prephenate [RHEA:13897]
